Peptidoglycan biosynthesis in Flavobacterium agri

Class: Cell wall biogenesis. Proteins placed by automatic annotation (unreviewed entries).

Member: D-alanine--D-alanine ligase (EC 6.3.2.4). Genes: ddl (HZF10_14665, A0A7Y9C799)
  2 D-alanine + ATP = D-alanyl-D-alanine + ADP + phosphate + H(+) [RHEA:11224]
Member: UDP-N-acetylmuramate dehydrogenase (EC 1.3.1.98). Genes: murB (HZF10_08830, A0A7Y8Y1S8)
  UDP-N-acetyl-alpha-D-muramate + NADP(+) = UDP-N-acetyl-3-O-(1-carboxyvinyl)-alpha-D-glucosamine + NADPH + H(+) [RHEA:12248]
Member: glutamate racemase (EC 5.1.1.3). Genes: murI (HZF10_12035, A0A7Y9C5V1)
  L-glutamate = D-glutamate [RHEA:12813]
Member: UDP-N-acetylmuramoyl-L-alanine--D-glutamate ligase (EC 6.3.2.9). Genes: murD (HZF10_12505, A0A7Y9C7V6)
  UDP-N-acetyl-alpha-D-muramoyl-L-alanine + D-glutamate + ATP = UDP-N-acetyl-alpha-D-muramoyl-L-alanyl-D-glutamate + ADP + phosphate + H(+) [RHEA:16429]
Member: UDP-N-acetylglucosamine 1-carboxyvinyltransferase (EC 2.5.1.7). Genes: murA (HZF10_14275, A0A7Y9C859)
  phosphoenolpyruvate + UDP-N-acetyl-alpha-D-glucosamine = UDP-N-acetyl-3-O-(1-carboxyvinyl)-alpha-D-glucosamine + phosphate [RHEA:18681]
Member: UDP-N-acetylmuramate--L-alanine ligase (EC 6.3.2.8). Genes: murC (HZF10_12520, A0A7Y8Y5N7)
  UDP-N-acetyl-alpha-D-muramate + L-alanine + ATP = UDP-N-acetyl-alpha-D-muramoyl-L-alanine + ADP + phosphate + H(+) [RHEA:23372]
Member: UDP-N-acetylmuramoyl-L-alanyl-D-glutamate--2,6-diaminopimelate ligase (EC 6.3.2.13). Genes: murE (HZF10_12495, A0A7Y9C676)
  UDP-N-acetyl-alpha-D-muramoyl-L-alanyl-D-glutamate + meso-2,6-diaminopimelate + ATP = UDP-N-acetyl-alpha-D-muramoyl-L-alanyl-gamma-D-glutamyl-meso-2,6-diaminopimelate + ADP + phosphate + H(+) [RHEA:23676]
Member: peptidoglycan glycosyltransferase (EC 2.4.99.28). Genes: mtgA (HZF10_11005, A0A7Y8Y2Y8)
  [GlcNAc-(1->4)-Mur2Ac(oyl-L-Ala-gamma-D-Glu-L-Lys-D-Ala-D-Ala)](n)-di-trans,octa-cis-undecaprenyl diphosphate + beta-D-GlcNAc-(1->4)-Mur2Ac(oyl-L-Ala-gamma-D-Glu-L-Lys-D-Ala-D-Ala)-di-trans,octa-cis-undecaprenyl diphosphate = [GlcNAc-(1->4)-Mur2Ac(oyl-L-Ala-gamma-D-Glu-L-Lys-D-Ala-D-Ala)](n+1)-di-trans,octa-cis-undecaprenyl diphosphate + di-trans,octa-cis-undecaprenyl diphosphate + H(+) [RHEA:23708]
Member: UDP-N-acetylmuramoyl-tripeptide--D-alanyl-D-alanine ligase (EC 6.3.2.10). Genes: murF (HZF10_07420, A0A7Y9C4Y7)
  D-alanyl-D-alanine + UDP-N-acetyl-alpha-D-muramoyl-L-alanyl-gamma-D-glutamyl-meso-2,6-diaminopimelate + ATP = UDP-N-acetyl-alpha-D-muramoyl-L-alanyl-gamma-D-glutamyl-meso-2,6-diaminopimeloyl-D-alanyl-D-alanine + ADP + phosphate + H(+) [RHEA:28374]
Member: phospho-N-acetylmuramoyl-pentapeptide-transferase (EC 2.7.8.13). Genes: mraY (HZF10_12500, A0A7Y9C5X9)
  UDP-N-acetyl-alpha-D-muramoyl-L-alanyl-gamma-D-glutamyl-meso-2,6-diaminopimeloyl-D-alanyl-D-alanine + di-trans,octa-cis-undecaprenyl phosphate = di-trans,octa-cis-undecaprenyl diphospho-N-acetyl-alpha-D-muramoyl-L-alanyl-D-glutamyl-meso-2,6-diaminopimeloyl-D-alanyl-D-alanine + UMP [RHEA:28386]
Member: undecaprenyldiphospho-muramoylpentapeptide beta-N-acetylglucosaminyltransferase (EC 2.4.1.227). Genes: murG (HZF10_12515, A0A7Y9C6S9)
  di-trans,octa-cis-undecaprenyl diphospho-N-acetyl-alpha-D-muramoyl-L-alanyl-D-glutamyl-meso-2,6-diaminopimeloyl-D-alanyl-D-alanine + UDP-N-acetyl-alpha-D-glucosamine = di-trans,octa-cis-undecaprenyl diphospho-[N-acetyl-alpha-D-glucosaminyl-(1->4)]-N-acetyl-alpha-D-muramoyl-L-alanyl-D-glutamyl-meso-2,6-diaminopimeloyl-D-alanyl-D-alanine + UDP + H(+) [RHEA:31227]
Other members. Genes: HZF10_01110 (A0A7Y8XZA9), HZF10_12335 (A0A7Y8Y337), HZF10_08625 (A0A7Y9C5G5)
